A KEGG organism pathway
Organism: Rhizobium leguminosarum bv. trifolii CB782 (Prokaryotes > Bacteria > Alphaproteobacteria > Rhizobium)
Projected from a reference pathway through KEGG orthologs, so not all of it need apply to this organism.

[Reactions]
(2E)-5-Methylhexa-2,4-dienoyl-CoA => 3-Hydroxy-5-methylhex-4-enoyl-CoA. (2E)-5-Methylhexa-2,4-dienoyl-CoA + H2O <=> 3-Hydroxy-5-methylhex-4-enoyl-CoA (R08093, EC 4.2.1.17). Catalysed by enoyl-CoA hydratase: RLEG12_33230; 3-hydroxyacyl-CoA dehydrogenase / enoyl-CoA hydratase / 3-hydroxybutyryl-CoA epimerase: RLEG12_12405.
3-Hydroxy-5-methylhex-4-enoyl-CoA => 5-Methyl-3-oxo-4-hexenoyl-CoA. 3-Hydroxy-5-methylhex-4-enoyl-CoA + NAD+ <=> 5-Methyl-3-oxo-4-hexenoyl-CoA + NADH + H+ (R08094, EC 1.1.1.35). Catalysed by 3-hydroxyacyl-CoA dehydrogenase / enoyl-CoA hydratase / 3-hydroxybutyryl-CoA epimerase: RLEG12_12405.
cis-2-Methyl-5-isopropylhexa-2,5-dienoyl-CoA => 3-Hydroxy-2,6-dimethyl-5-methylene-heptanoyl-CoA. cis-2-Methyl-5-isopropylhexa-2,5-dienoyl-CoA + H2O <=> 3-Hydroxy-2,6-dimethyl-5-methylene-heptanoyl-CoA (R06411, EC 4.2.1.17). Catalysed by enoyl-CoA hydratase: RLEG12_33230; 3-hydroxyacyl-CoA dehydrogenase / enoyl-CoA hydratase / 3-hydroxybutyryl-CoA epimerase: RLEG12_12405.
trans-2-Methyl-5-isopropylhexa-2,5-dienoyl-CoA => 3-Hydroxy-2,6-dimethyl-5-methylene-heptanoyl-CoA. trans-2-Methyl-5-isopropylhexa-2,5-dienoyl-CoA + H2O <=> 3-Hydroxy-2,6-dimethyl-5-methylene-heptanoyl-CoA (R06412, EC 4.2.1.17). Catalysed by enoyl-CoA hydratase: RLEG12_33230; 3-hydroxyacyl-CoA dehydrogenase / enoyl-CoA hydratase / 3-hydroxybutyryl-CoA epimerase: RLEG12_12405.

This pathway is Pinene, camphor and geraniol degradation - Rhizobium leguminosarum bv. trifolii CB782.
KEGG pathway rlu00907
Class: Metabolism > Metabolism of terpenoids and polyketides
